Organism: Drosophila ananassae. Proteins placed by automatic annotation (unreviewed entries).

Sub-pathway: pyridoxal 5'-phosphate from pyridoxal
Step 1 of 1: pyridoxal kinase (EC 2.7.1.35). Genes: Dana\GF10684 (GF10684, B3M6E0)
  pyridoxal + ATP = pyridoxal 5'-phosphate + ADP + H(+) [RHEA:10224]
  pyridoxamine + ATP = pyridoxamine 5'-phosphate + ADP + H(+) [RHEA:25104]
  pyridoxine + ATP = pyridoxine 5'-phosphate + ADP + H(+) [RHEA:25108]

Not placed at a step:
Other members. Genes: Dana\GF16863 (GF16863, B3LXC4), Dana\GF16862 (GF16862, B3LXC5), Dana\GF18174 (GF18174, B3LXF0), Dana\GF22444 (GF22444, B3MWH7)

Pathway: pyridoxal 5'-phosphate salvage (cofactor metabolism) in Drosophila ananassae.
